One subsystem of Roseitalea-porphyridii (paromita98/RECONSTRUCTION-OF-GENOME-SCALE-METABOLIC-MODEL), a genome-scale metabolic model of Roseitalea porphyridii: 3 reactions and 2 genes.

reaction | equation | compartment | EC | gene rule | PMID
L-serine ammonia-lyase | L-Serine -> Pyruvate + NH3 | cytosol | 4.3.1.17, 4.2.1.13 | - | -
alanine racemase | L-Alanine <-> D-Alanine | cytosol | 5.1.1.10, 5.1.1.1 | NZ_CP036532_1_1323974_1322889 | -
L-threonine ammonia-lyase (2-oxobutanoate-forming) | L-Threonine -> NH3 + 2-Oxobutyrate | cytosol | 4.3.1.19, 4.2.1.16 | NZ_CP036532_1_1615009_1616193 | -

Subsystem: PWY-8443